MapMan bin: Protein biosynthesis > organelle machinery > plastidial ribosome > large ribosomal subunit proteome > component psRPL3
Species: Cardamine hirsuta
Database: MapMan bin assignment (PLAZA 5.0)
Identifier: 17.7.2.1.3
Parent bin: Protein biosynthesis > organelle machinery > plastidial ribosome > large ribosomal subunit proteome

Genes assigned to this bin (1):
- CARHR138100
